Fatty acid biosynthesis in [Eubacterium] cellulosolvens 6

Class: Lipid metabolism. Proteins placed by automatic annotation (unreviewed entries).

Member: 3-oxoacyl-[acyl-carrier-protein] reductase (EC 1.1.1.100). Genes: EubceDRAFT1_1341 (I5ATN0)
  a (3R)-hydroxyacyl-[ACP] + NADP(+) = a 3-oxoacyl-[ACP] + NADPH + H(+) [RHEA:17397]
Member: beta-ketoacyl-[acyl-carrier-protein] synthase I (EC 2.3.1.41); beta-ketoacyl-[acyl-carrier-protein] synthase II (EC 2.3.1.179). Genes: EubceDRAFT1_1340 (I5ATM9)
  a fatty acyl-[ACP] + malonyl-[ACP] + H(+) = a 3-oxoacyl-[ACP] + holo-[ACP] + CO2 [RHEA:22836]
  (9Z)-hexadecenoyl-[ACP] + malonyl-[ACP] + H(+) = 3-oxo-(11Z)-octadecenoyl-[ACP] + holo-[ACP] + CO2 [RHEA:55040]
Other members. Genes: acpP (EubceDRAFT1_0134, I5AQC3), acpP (EubceDRAFT1_0150, I5AQD9), EubceDRAFT1_1348 (I5ATN7), acpP (EubceDRAFT1_1349, I5ATN8)
